Organism: Candidatus Riesia pediculicola USDA. Proteins placed by automatic annotation (unreviewed entries).

Sub-pathway: FMN from riboflavin (ATP route)
Step 1 of 1: riboflavin kinase (EC 2.7.1.26); FAD synthase (EC 2.7.7.2). Genes: ribF (RIEPE_0552, D4G8X6)
  riboflavin + ATP = FMN + ADP + H(+) [RHEA:14357]
  FMN + ATP + H(+) = FAD + diphosphate [RHEA:17237]

Pathway: FMN biosynthesis (cofactor biosynthesis) in Candidatus Riesia pediculicola USDA.
